Organism: Botrytis porri. Proteins placed by automatic annotation (unreviewed entries).

Sub-pathway: L-glutamate from L-proline
Step 2 of 2: L-glutamate gamma-semialdehyde dehydrogenase (EC 1.2.1.88). Genes: BPOR_0200g00150 (A0A4Z1KQG0)
  L-glutamate 5-semialdehyde + NAD(+) + H2O = L-glutamate + NADH + 2 H(+) [RHEA:30235]

Pathway: L-proline degradation into L-glutamate (amino-acid degradation) in Botrytis porri.
